Oxidoreductases: acting on paired donors, with incorporation or reduction of molecular oxygen. The oxygen incorporated need not be derived from O2 (EC 1.14) in the metabolic network seed_Seed300852_3 of Thermus thermophilus (strain ATCC 27634 / DSM 579 / HB8)

- 2-Octaprenyl-3-methyl-6-methoxy-1,4-benzoquinone ,NADPH2:oxygen oxidoreductase (rxn04139): NADPH + 2-methoxy-5-methyl-6-all-trans-octaprenyl-1,4-benzoquinone + O2 => 3-demethylubiquinol-8 + NADP(+) + H2O [cytoplasm]. EC 1.14.13.-
- 4-hydroxyphenylacetate,NADH:oxygen oxidoreductase (3-hydroxylating) (rxn01945): NADH + H(+) + 4-hydroxyphenylacetate + O2 => NAD(+) + 3,4-dihydroxyphenylacetate + H2O [cytoplasm]. Genes: peg.1073 or peg.2236. EC 1.14.14.9
- R04987 (rxn03394): 2-all-trans-octaprenylphenol + NADPH + H(+) + O2 => 3-(all-trans-octaprenyl)benzene-1,2-diol + NADP(+) + H2O [cytoplasm]. EC 1.14.13.240
- 3-Hydroxyphenylacetate,NADH:oxygen oxidoreductase (3-hydroxylating) (rxn02363): NADH + 3-hydroxyphenylacetate + H(+) + O2 => NAD(+) + 3,4-dihydroxyphenylacetate + H2O [cytoplasm]. Genes: peg.1073 or peg.2236. EC 1.14.14.9
